Fatty acid biosynthesis in Iodobacter fluviatilis

Class: Lipid metabolism. Proteins placed by automatic annotation (unreviewed entries).

Member: enoyl-[acyl-carrier-protein] reductase (NADH) (EC 1.3.1.9). Genes: C1H71_04490 (A0A7G3G6S0), C1H71_07785 (A0A7G3G8I1)
  a 2,3-saturated acyl-[ACP] + NAD(+) = a (2E)-enoyl-[ACP] + NADH + H(+) [RHEA:10240]
Member: beta-ketoacyl-[acyl-carrier-protein] synthase III (EC 2.3.1.180). Genes: fabH (C1H71_06055, A0A7G3G7R0)
  malonyl-[ACP] + acetyl-CoA + H(+) = 3-oxobutanoyl-[ACP] + CO2 + CoA [RHEA:12080]
Member: 3-oxoacyl-[acyl-carrier-protein] reductase (EC 1.1.1.100). Genes: fabG (C1H71_06045, A0A7G3G7F4)
  a (3R)-hydroxyacyl-[ACP] + NADP(+) = a 3-oxoacyl-[ACP] + NADPH + H(+) [RHEA:17397]
Member: beta-ketoacyl-[acyl-carrier-protein] synthase I (EC 2.3.1.41); beta-ketoacyl-[acyl-carrier-protein] synthase II (EC 2.3.1.179). Genes: fabF (C1H71_06035, A0A7G3G7J8)
  a fatty acyl-[ACP] + malonyl-[ACP] + H(+) = a 3-oxoacyl-[ACP] + holo-[ACP] + CO2 [RHEA:22836]
  (9Z)-hexadecenoyl-[ACP] + malonyl-[ACP] + H(+) = 3-oxo-(11Z)-octadecenoyl-[ACP] + holo-[ACP] + CO2 [RHEA:55040]
Other members. Genes: acpP (C1H71_02470, A0A7G3G5H2), acpP (C1H71_06040, A0A7G3G8M3), C1H71_12625 (A0A7G3GAT4)
